A KEGG organism pathway
Organism: Bradyrhizobium sediminis (Prokaryotes > Bacteria > Alphaproteobacteria > Bradyrhizobium)
The steps and any description are KEGG's general ones. This genome's genes are matched to them by orthology.
Only part of this genome's gene assignments is listed here.

[Reactions]
5-Oxopentanoate <=> Glutarate. 5-Oxopentanoate + NAD+ + H2O <=> Glutarate + NADH + H+ (R02401, EC 1.2.1.20). Catalysed by succinate-semialdehyde dehydrogenase / glutarate-semialdehyde dehydrogenase: KMZ68_00085.
Crotonoyl-CoA => (S)-3-Hydroxybutanoyl-CoA. (S)-3-Hydroxybutanoyl-CoA <=> Crotonoyl-CoA + H2O (R03026, EC 4.2.1.17). Catalysed by enoyl-CoA hydratase: KMZ68_09895.
Acetoacetyl-CoA => Acetyl-CoA. 2 Acetyl-CoA <=> CoA + Acetoacetyl-CoA (R00238, EC 2.3.1.9). Catalysed by acetyl-CoA C-acetyltransferase: KMZ68_03835, KMZ68_07270, KMZ68_09480, KMZ68_11260, KMZ68_11330, KMZ68_16380, KMZ68_19365, KMZ68_22200, KMZ68_23945, KMZ68_25280.
D-Lysine <=> 6-Amino-2-oxohexanoate (R13034). Catalysed by D-lysine oxidase: KMZ68_09235.
[Dihydrolipoyllysine-residue succinyltransferase] S-glutaryldihydrolipoyllysine => Glutaryl-CoA. Glutaryl-CoA + Enzyme N6-(dihydrolipoyl)lysine <=> CoA + [Dihydrolipoyllysine-residue succinyltransferase] S-glutaryldihydrolipoyllysine (R02571, EC 2.3.1.61). Catalysed by 2-oxoglutarate dehydrogenase E2 component (dihydrolipoamide succinyltransferase): odhB (KMZ68_01900).
Enzyme N6-(dihydrolipoyl)lysine => Enzyme N6-(lipoyl)lysine. Enzyme N6-(dihydrolipoyl)lysine + NAD+ <=> Enzyme N6-(lipoyl)lysine + NADH + H+ (R07618, EC 1.8.1.4). Catalysed by dihydrolipoyl dehydrogenase: KMZ68_01915, lpdA (KMZ68_14615).
D-Lysine <=> 6-Amino-2-oxohexanoate. D-Lysine + 2-Oxo acid <=> 6-Amino-2-oxohexanoate + D-Amino acid (R02851, EC 2.6.1.21). Catalysed by D-alanine transaminase: KMZ68_22380.
4-Trimethylammoniobutanal => 4-Trimethylammoniobutanoate. 4-Trimethylammoniobutanal + NAD+ + H2O <=> 4-Trimethylammoniobutanoate + NADH + H+ (R03283, EC 1.2.1.3). Catalysed by aldehyde dehydrogenase (NAD+): KMZ68_09055.

This pathway is Lysine degradation - Bradyrhizobium sediminis.
KEGG pathway bsei00310
Class: Metabolism > Amino acid metabolism
